One subsystem of Path2Models BMID000000142187, a genome-scale metabolic model of Clavibacter michiganensis subsp. nebraskensis NCPPB 2581: 8 reactions and 5 genes.
The model assigns no subsystems; reactions are grouped by the KEGG pathway of their KEGG reaction, so a group may be only a fragment of its pathway. Arrows are two-way because the pipeline did not curate directions.

- H2O + dioxygen + pyridoxaminium(1+) <=> NH4(+) + hydrogen peroxide + pyridoxal in the intracellular. Pyridoxamine:oxygen oxidoreductase (deaminating) (EC 1.4.3.5), encoded by CMN_RS05425 [CMN_01110]. KEGG R01710.
- H2O + pyridoxamine 5'-phosphate(1-) + dioxygen <=> NH4(+) + pyridoxal 5'-phosphate + hydrogen peroxide in the intracellular. Pyridoxamine-5'-phosphate:oxygen oxidoreductase (deaminating) (EC 1.4.3.5), encoded by CMN_RS05425 [CMN_01110]. KEGG R00277.
- H(+) + pyridoxal 5'-phosphate + 3 H2O + L-glutamate + phosphate <=> D-ribulose 5-phosphate(2-) + L-glutamine zwitterion + D-glyceraldehyde 3-phosphate in the intracellular. Pyridoxal 5-phosphate synthase (EC 4.3.3.6), encoded by pdxT [CMN_01795] or pdxS [CMN_01796]. KEGG R07456.
- dioxygen + pyridoxine 5'-phosphate(2-) <=> pyridoxal 5'-phosphate + hydrogen peroxide in the intracellular. Pyridoxine 5-phosphate:oxygen oxidoreductase (EC 1.4.3.5), encoded by CMN_RS05425 [CMN_01110]. KEGG R00278.
- dioxygen + pyridoxine <=> hydrogen peroxide + pyridoxal in the intracellular. Pyridoxine:oxygen oxidoreductase (deaminating) (EC 1.1.3.12, 1.4.3.5), encoded by CMN_RS05425 [CMN_01110]. KEGG R01711.
- H(+) + pyridoxal + NADPH <=> pyridoxine + NADP(+) in the intracellular. Pyridoxine:NADP+ 4-oxidoreductase (EC 1.1.1.65), encoded by CMN_RS05425 [CMN_01110]. KEGG R01708.
- H2O + 4-(phosphonooxy)-L-threonine <=> 4-hydroxy-L-threonine + phosphate in the intracellular. O-Phospho-4-hydroxy-L-threonine phospho-lyase (adding water) (EC 4.2.3.1), encoded by thrC [CMN_01124]. KEGG R05086.
- 2-oxoglutarate + 4-(phosphonooxy)-L-threonine <=> (R)-3-hydroxy-2-oxo-4-(phosphonatoooxy)butanoate + L-glutamate in the intracellular. O-Phospho-4-hydroxy-L-threonine:2-oxoglutarate aminotransferase (EC 2.6.1.52), encoded by serC [CMN_02421]. KEGG R05085.

Subsystem: Vitamin B6 metabolism